EMBL GEMs Brachyspira alvinipulli ATCC 51933: Reactions with no subsystem
Organism: Brachyspira alvinipulli ATCC 51933
15 reactions and 13 genes.

reaction | equation | compartment | EC | gene rule | PMID
ALCD2yi: Alcohol dehydrogenase (ethanol, NADP) | Acetaldehyde + H+ + NADPH -> Ethanol + NADP+ | cytosol | 1.1.1.71 | WP_028330186.1 | -
ALCD4y: Alcohol dehydrogenase (butanol) NADP depnedent | NADP+ + Butanol -> Butanal + H+ + NADPH | cytosol | 1.1.1, 1.1.1.-, 1.1.1.1 | WP_028328804.1 | -
CYSTAi: Cysteine transaminase irreversible | L-Glutamate + Mercaptopyruvate -> 2-Oxoglutarate + L-Cysteine | cytosol | 2.6.1.3 | WP_028330206.1 | -
CYSLY3: Cysteine lyase (nadph) | L-Cysteine + H+ + NADPH -> L-Alanine + Hydrogen sulfide + NADP+ | cytosol | - | WP_028329871.1 | -
Growth: Biomass reaction | 0.000215957 10-Formyltetrahydrofolate + 0.497466 L-Alanine + 0.000215957 S-Adenosyl-L-methionine + 0.286451 L-Arginine + 0.233442 L-Asparagine + 0.233442 L-Aspartate + 52.4155 ATP + 0.00504062 Calcium + 0.00504062 Chloride + 0.000557809 CoA + 9.68419e-05 Co2+ + 0.129292 CTP + 0.000686609 Cu2+ + 0.0886878 L-Cysteine + 0.0253397 DATP + 0.0261638 DCTP + 0.0261638 DGTP + 0.0253397 DTTP + 0.000215957 FAD + 0.00650293 Fe2+ + 0.00756142 Fe3+ + 0.254849 L-Glutamine + 0.254849 L-Glutamate + 0.59329 Glycine + 0.208303 GTP + 47.0666 H2O + 0.0917461 L-Histidine + 0.281354 L-Isoleucine + 0.189029 Potassium + 0.436303 L-Leucine + 0.332324 L-Lysine + 0.148832 L-Methionine + 0.00840103 Magnesium + 0.000215957 5,10-Methylenetetrahydrofolate + 0.000669178 Mn2+ + 9.68419e-05 Menaquinol 8 + 0.00177318 NAD+ + 0.000432883 NADP+ + 0.179414 L-Phenylalanine + 0.214074 L-Proline + 0.000215957 Pyridoxal 5'-phosphate + 0.000215957 Riboflavin + 0.208977 L-Serine + 0.004201 Sulfate + 0.000215957 5,6,7,8-Tetrahydrofolate + 0.000215957 Thiamine diphosphate + 0.245675 L-Threonine + 0.0550478 L-Tryptophan + 0.133541 L-Tyrosine + 0.0968419 Undecaprenyl-diphospho-N-acetylmuramoyl-(N-acetylglucosamine)-L-ala-D-glu-meso-2,6-diaminopimeloyl-D-ala-D-ala + 0.139553 UTP + 0.409798 L-Valine + 0.000330231 Zinc -> 52.2462 ADP + 52.2462 H+ + 52.242 Phosphate + 0.749462 Diphosphate | cytosol | - | - | -
SCYSSL_1: SCYSSL | 2 Reduced glutathione + S-Sulfo-L-cysteine <-> L-Cysteine + Oxidized glutathione + H+ + Sulfite | cytosol | - | - | -
ECOAH5_2: 3 hydroxyacyl CoA dehydratase  3 hydroxydodecanoyl CoA | (S)-3-Hydroxydodecanoyl-CoA <-> H2O + Trans Dodec 2 enoyl CoA | cytosol | - | WP_028329379.1 | -
FRNDPR2r_1: Ferredoxin : nadp reductase | H+ + NADH + 2 NADP+ + Ferredoxin (reduced form 4:2) -> NAD+ + 2 NADPH + Ferredoxin (oxidized form 4:2) | cytosol | - | WP_028331183.1 | -
GTHPe_1: Glutathione peroxidase | Oxidized glutathione + 2 H2O <-> 2 Reduced glutathione + Hydrogen peroxide | extracellular space | - | WP_028330617.1 | -
HACD1_2: 3 hydroxyacyl CoA dehydrogenase  acetoacetyl CoA | Acetoacetyl-CoA + H+ + NADH <-> NAD+ + S 3 Hydroxybutyryl CoA | cytosol | - | WP_028330330.1 | -
ECOAH1_2: 3 hydroxyacyl CoA dehydratase  3 hydroxybutanoyl CoA | S 3 Hydroxybutyryl CoA <-> Crotonoyl-CoA + H2O | cytosol | - | WP_028329379.1 | -
KARA1i: Acetohydroxy acid isomeroreductase | (S)-2-Acetolactate + H+ + NADPH -> (R)-2,3-Dihydroxy-3-methylbutanoate + NADP+ | cytosol | 1.1.1.86 | WP_028329644.1 | -
MMSAD1_1: Methylmalonate semialdehyde dehydrogenase | CoA + NAD+ + 2R 2 Methyl 3 oxopropanoate -> CO2 + NADH + Propanoyl-CoA | cytosol | - | WP_028329344.1 | -
NOX: NADH oxidase | H+ + NADH + O2 -> Hydrogen peroxide + NAD+ | cytosol | 1.6.3.3 | WP_028328770.1 and WP_028328771.1 | -
PGK_1: Phosphoglycerate kinase | 3-Phospho-D-glyceroyl phosphate + ADP <-> 3-Phospho-D-glycerate + ATP | cytosol | - | WP_028329132.1 | -